Organism: Trichoderma virens Gv29-8. Proteins placed by automatic annotation (unreviewed entries).

Member: very-long-chain (3R)-3-hydroxyacyl-CoA dehydratase (EC 4.2.1.134). Genes: TRIVIDRAFT_65480 (G9NA05)
  a very-long-chain (3R)-3-hydroxyacyl-CoA = a very-long-chain (2E)-enoyl-CoA + H2O [RHEA:45812]
Member: very-long-chain 3-oxoacyl-CoA reductase (EC 1.1.1.330). Genes: TRIVIDRAFT_78018 (G9MXJ1)
  a very-long-chain (3R)-3-hydroxyacyl-CoA + NADP(+) = a very-long-chain 3-oxoacyl-CoA + NADPH + H(+) [RHEA:48680]

Pathway: fatty acid biosynthesis (lipid metabolism) in Trichoderma virens Gv29-8.
